Fatty acid biosynthesis in Kocuria rosea subsp. polaris

Class: Lipid metabolism. Proteins placed by automatic annotation (unreviewed entries).

Member: beta-ketoacyl-[acyl-carrier-protein] synthase III (EC 2.3.1.180). Genes: fabH (GY22_15635, A0A0A6VP28)
  malonyl-[ACP] + acetyl-CoA + H(+) = 3-oxobutanoyl-[ACP] + CO2 + CoA [RHEA:12080]
Member: beta-ketoacyl-[acyl-carrier-protein] synthase I (EC 2.3.1.41); beta-ketoacyl-[acyl-carrier-protein] synthase II (EC 2.3.1.179). Genes: GY22_15625 (A0A0A6VRM1)
  a fatty acyl-[ACP] + malonyl-[ACP] + H(+) = a 3-oxoacyl-[ACP] + holo-[ACP] + CO2 [RHEA:22836]
  (9Z)-hexadecenoyl-[ACP] + malonyl-[ACP] + H(+) = 3-oxo-(11Z)-octadecenoyl-[ACP] + holo-[ACP] + CO2 [RHEA:55040]
Other members. Genes: acpP (GY22_15630, A0A0A6VMV2), GY22_01595 (A0A0A6VWS2)
